Gut microbiome atlas model msp_0914: Pentose phosphate pathway
Organism: unclassified Ruminococcaceae (metagenomic species pangenome msp_0914)
8 reactions.
The model file names no subsystems; reactions are grouped by the subsystem or pathway that their identifiers have in BiGG, VMH, KEGG or MetaCyc, so a group may be only a fragment of its pathway.

1. ATP:D-ribose 5-phosphotransferase, EC 2.7.1.15
   ATP + D-Ribose -> ADP + ribose-5-phosphate  (cytosol)

2. ATP:D-ribose-5-phosphate pyrophosphotransferase, EC 2.7.6.1
   ATP + ribose-5-phosphate -> AMP + PRPP  (cytosol)

3. D-Ribose-5-phosphate ketol-isomerase, EC 5.3.1.6
   ribose-5-phosphate <-> D-Ribulose5-phosphate  (cytosol)

4. D-Ribulose-5-phosphate 3-epimerase, EC 5.1.3.1
   D-Ribulose5-phosphate <-> D-Xylulose5-phosphate  (cytosol)

5. D-Ribose 1,5-phosphomutase, EC 5.4.2.2, 5.4.2.7
   Ribose 1-phosphate <-> ribose-5-phosphate  (cytosol)

6. ATP:2-dehydro-3-deoxy-D-gluconate 6-phosphotransferase, EC 2.7.1.45
   ATP + 2-keto-3-deoxygluconate -> ADP + 2-Keto-3-deoxy-6-phosphogluconate  (cytosol)

7. Sedoheptulose-7-phosphate:D-glyceraldehyde-3-phosphate, EC 2.2.1.1
   Glyceraldehyde3-phosphate + Sedoheptulose7-phosphate -> ribose-5-phosphate + D-Xylulose5-phosphate  (cytosol)

8. Deoxyribokinase, EC 2.7.1.15
   ADP + deoxyribose-5-phosphate <-> ATP + Thyminose  (cytosol)